RNA processing > RNA surveillance > exosome complex > EXO9 core complex > component RRP4
Coffea canephora, MapMan bin assignment (PLAZA 5.0)

Identifier: 16.4.1.1.7
Parent bin: RNA processing > RNA surveillance > exosome complex > EXO9 core complex

Genes assigned to this bin (2):
- Cc00_g20190
- Cc04_g13300
